CTP biosynthesis via de novo pathway in Azonexus hydrophilus

Class: Pyrimidine metabolism. Proteins placed by automatic annotation (unreviewed entries).

Sub-pathway: UDP from UMP (UMPK route)
Step 1 of 1: UMP kinase (EC 2.7.4.22). Genes: pyrH (BJN45_08030, A0A1R1I8U6)
  UMP + ATP = UDP + ADP [RHEA:24400]

Sub-pathway: CTP from UDP
Step 2 of 2: CTP synthase (glutamine hydrolyzing) (EC 6.3.4.2). Genes: pyrG (BJN45_06880, A0A1R1I889)
  UTP + L-glutamine + ATP + H2O = CTP + L-glutamate + ADP + phosphate + 2 H(+) [RHEA:26426]
  UTP + NH4(+) + ATP = CTP + ADP + phosphate + 2 H(+) [RHEA:16597]
  L-glutamine + H2O = L-glutamate + NH4(+) [RHEA:15889]
